L-proline biosynthesis in Daphnia pulex

Class: Amino-acid biosynthesis. Proteins placed by automatic annotation (unreviewed entries).

Sub-pathway: L-glutamate 5-semialdehyde from L-glutamate
Step 2 of 2: glutamate-5-semialdehyde dehydrogenase (EC 1.2.1.41); glutamate 5-kinase (EC 2.7.2.11). Genes: DAPPUDRAFT_41805 (E9FX23)
  L-glutamate 5-semialdehyde + phosphate + NADP(+) = L-glutamyl 5-phosphate + NADPH + H(+) [RHEA:19541]
  L-glutamate + ATP = L-glutamyl 5-phosphate + ADP [RHEA:14877]

Sub-pathway: L-glutamate 5-semialdehyde from L-ornithine
Step 1 of 1: ornithine aminotransferase (EC 2.6.1.13). Genes: DAPPUDRAFT_41314 (E9FVF0)
  a 2-oxocarboxylate + L-ornithine = L-glutamate 5-semialdehyde + an L-alpha-amino acid [RHEA:13877]

Sub-pathway: L-proline from L-glutamate 5-semialdehyde
Step 1 of 1: pyrroline-5-carboxylate reductase (EC 1.5.1.2). Genes: DAPPUDRAFT_304427 (E9GLH5), DAPPUDRAFT_65532 (E9HSB4)
  L-proline + NADP(+) = (S)-1-pyrroline-5-carboxylate + NADPH + 2 H(+) [RHEA:14109]
  L-proline + NAD(+) = (S)-1-pyrroline-5-carboxylate + NADH + 2 H(+) [RHEA:14105]
